Lipid IV(A) biosynthesis in Pycnococcus provasolii

Class: Glycolipid biosynthesis. Proteins placed by automatic annotation (unreviewed entries).

Sub-pathway: lipid IV(A) from (3R)-3-hydroxytetradecanoyl-[acyl-carrier-protein] and UDP-N-acetyl-alpha-D-glucosamine
Step 2 of 6: UDP-3-O-acyl-N-acetylglucosamine deacetylase (EC 3.5.1.108). Genes: PPROV_000524200 (A0A830HN77)
  a UDP-3-O-[(3R)-3-hydroxyacyl]-N-acetyl-alpha-D-glucosamine + H2O = a UDP-3-O-[(3R)-3-hydroxyacyl]-alpha-D-glucosamine + acetate [RHEA:67816]
